Glutathione biosynthesis in Fusarium anthophilum

Class: Sulfur metabolism. Proteins placed by automatic annotation (unreviewed entries).

Sub-pathway: glutathione from L-cysteine and L-glutamate
Step 1 of 2: glutamate--cysteine ligase (EC 6.3.2.2). Genes: FANTH_11122 (A0A8H4YZE2)
  L-cysteine + L-glutamate + ATP = gamma-L-glutamyl-L-cysteine + ADP + phosphate + H(+) [RHEA:13285]
Step 2 of 2: glutathione synthase (EC 6.3.2.3). Genes: FANTH_13005 (A0A8H5DR22)
  gamma-L-glutamyl-L-cysteine + glycine + ATP = glutathione + ADP + phosphate + H(+) [RHEA:13557]

Not placed at a step:
Other members. Genes: FANTH_938 (A0A8H5EBL5)
